EMBL GEMs Desulfatiglans anilini DSM 4660, a genome-scale metabolic model of Desulfatiglans anilini DSM 4660: subsystems with one or two reactions
The model file names no subsystems; reactions are grouped by the subsystem or pathway that their identifiers have in BiGG, VMH, KEGG or MetaCyc, so a group may be only a fragment of its pathway.

- (R)-3-Hydroxyoctanoyl-[acyl-carrier protein] + Coenzyme A <=> Acyl carrier protein + (R)-Hydroxyoctanoyl-CoA in the cytosol. 3 Hydroxyacyl ACPCoA Transacylase, no gene assigned.
- 3-Oxooctanoyl-CoA + H+ + Nicotinamide adenine dinucleotide phosphate - reduced <=> Nicotinamide adenine dinucleotide phosphate + (R)-Hydroxyoctanoyl-CoA in the cytosol. 3R  3 Hydroxyacyl CoANADP oxidoreductase (EC 1.1.1.36), no gene assigned.
Subsystem: PHAs Metabolism

- Coenzyme A + 3-Oxoadipyl-CoA => Acetyl-CoA + Succinyl-CoA in the cytosol. 3-oxoadipyl-CoA thiolase (EC 2.3.1.174), encoded by WP_028321305.1 or WP_028321430.1 or WP_028322454.1.
Subsystem: Benzoate degradation

- 4-Hydroxybutanoyl-CoA => H2O + Vinylacetyl-CoA in the cytosol. 4-hydroxybutanoyl-CoA dehydratase, encoded by WP_028321930.1.
- CO2 + H2O <=> H+ + Bicarbonate in the cytosol. HCO3 equilibration reaction (EC 4.2.1.1), encoded by WP_051184815.1 (can also be spontaneous).
Subsystem: Butanoate metabolism

- N-Acetyl-D-glucosamine 6-phosphate <=> N-Acetyl-D-glucosamine 1-phosphate in the cytosol. Phosphoacetylglucosamine mutase (EC 5.4.2.3), no gene assigned.
Subsystem: Aminosugars metabolism

- (S)-2-Acetolactate + H+ => CO2 + R Acetoin in the cytosol. Acetolactate decarboxylase (EC 4.1.1.5), encoded by WP_084517777.1.
Subsystem: Carbohydrate Metabolism

- FMN + H2O => Phosphate + Riboflavin in the cytosol. ACP1 FMN (EC 3.1.3.2), encoded by WP_051184332.1.
Subsystem: Riboflavin metabolism

- ATP + Coenzyme A + Propionate (n-C3:0) => AMP + Propanoyl-CoA + Diphosphate in the cytosol. Acetyl-CoA synthase (propionate) (EC 6.2.1.17), encoded by WP_028321208.1 or WP_028321517.1 or WP_028322370.1.
- ATP + Bicarbonate + Propanoyl-CoA => ADP + H+ + (S)-Methylmalonyl-CoA + Phosphate in the cytosol. Propionyl-CoA carboxylase (EC 6.4.1.3), encoded by WP_028321832.1 or WP_028321998.1 or (WP_028320718.1 and WP_035253526.1).
Subsystem: Propanoate metabolism

- Coenzyme A + Nicotinamide adenine dinucleotide + R Acetoin => Acetaldehyde + Acetyl-CoA + H+ + Nicotinamide adenine dinucleotide - reduced in the cytosol. Acetoin dehydrogenase, encoded by WP_028321977.1 and WP_028322192.1 and WP_051185177.1.
Subsystem: Alternate Carbon, Butanediol Metabolism

- ATP + Deoxycytidine => ADP + DCMP + H+ in the cytosol. Deoxycytidine kinase (EC 2.7.1.145, 2.7.1.213, 2.7.1.74), no gene assigned.
- 2 H2O + O2 + Urate => Allantoin + CO2 + Hydrogen peroxide in the cytosol. Uricase (EC 1.7.3.3), no gene assigned.
Subsystem: Nucleotides and nucleic acids

- DAMP + DATP <=> 2 DADP in the cytosol. Adenylate kinase (d form), encoded by WP_028320726.1.
- ATP + H+ + Sulfate => Adenosine 5'-phosphosulfate + Diphosphate in the cytosol. Sulfate adenylyltransferase (EC 2.7.7.4), encoded by WP_028321938.1.
Subsystem: Nucleotides

- 5-amino-1-(5-phospho-D-ribosyl)imidazole + CO2 <=> 5-amino-1-(5-phospho-D-ribosyl)imidazole-4-carboxylate + H+ in the cytosol. Phosphoribosylaminoimidazole carboxylase (EC 4.1.1.21), encoded by WP_035254010.1.
Subsystem: IMP Biosynthesis

- 2-Oxoglutarate + D-Alanine <=> D-Glutamate + Pyruvate in the cytosol. D-alanine transaminase (EC 2.6.1.21), no gene assigned.
Subsystem: Stickland Reaction

- H+ + Nicotinamide adenine dinucleotide - reduced + Propanal <=> Nicotinamide adenine dinucleotide + 1-Propanol in the cytosol. Alcohol dehydrogenase Propanal (EC 1.1.1.202), no gene assigned.
- Coenzyme A + Nicotinamide adenine dinucleotide + Propanal <=> H+ + Nicotinamide adenine dinucleotide - reduced + Propanoyl-CoA in the cytosol. Methylmalonate-semialdehyde dehydrogenase (propanol) (EC 1.2.1.87), no gene assigned.
Subsystem: 1 2 Propanediol Catabolism

- H2O + Nicotinamide adenine dinucleotide + Indole 3 acetaldehyde => 2 H+ + Nicotinamide adenine dinucleotide - reduced + Indole 3 acetate in the cytosol. Aldehyde dehydrogenase (indole-3-acetaldehyde, NAD) (EC 1.2.1.3), no gene assigned.
- 2-Oxoglutarate + L-Tryptophan <=> L-Glutamate + Indolepyruvate in the cytosol. Tryptophan transaminase (EC 2.6.1.27), encoded by WP_028320983.1 or WP_028321164.1 or WP_051184344.1.
Subsystem: Tryptophan metabolism

- Allantoin [extracellular space] + H+ [extracellular space] <=> Allantoin [cytosol] + H+ [cytosol]. Allantoin transport in via proton symport, no gene assigned.
- ATP + Deoxyadenosine => ADP + DAMP + H+ in the cytosol. Deoxyadenosine kinase (EC 2.7.1.76), no gene assigned.
Subsystem: Purine metabolism

- 2-Demethylmenaquinone 8 + S-Adenosyl-L-methionine + H+ => S-Adenosyl-L-homocysteine + Menaquinol 8 in the cytosol. S-adenosylmethione:2-demthylmenaquinone methyltransferase (menaquinone 8), encoded by WP_084516855.1.
Subsystem: Ubiquinone Biosynthesis

- Betaine aldehyde + H2O + Nicotinamide adenine dinucleotide phosphate => Glycine betaine + 2 H+ + Nicotinamide adenine dinucleotide phosphate - reduced in the cytosol. Betaine-aldehyde dehydrogenase (EC 1.2.1.8), no gene assigned.
- H2O + Choline sulfate => Choline + H+ + Sulfate in the cytosol. CHOLINE-SULFATASE-RXN (EC 3.1.6.6), encoded by WP_035255375.1.
Subsystem: Alternate Carbon and Nitrogen source, Amines and Polyamines Metabolism

- Choline + Flavin adenine dinucleotide oxidized => Betaine aldehyde + Flavin adenine dinucleotide reduced in the cytosol. Choline dehydrogenase  FAD dependent (EC 1.1.99.1), encoded by WP_051185194.1.
Subsystem: Other function

- DCMP + H+ + H2O <=> DUMP + Ammonium in the cytosol. DCMP deaminase (EC 3.5.4.12), encoded by WP_028322319.1.
- H+ + IDP + Phosphoenolpyruvate => ITP + Pyruvate in the cytosol. Pyruvate kinase(5) (EC 2.7.1.40), encoded by WP_084516825.1.
Subsystem: Pyrimidine metabolism

- Farnesyl diphosphate + 7 Isopentenyl diphosphate => 7 Diphosphate + All trans Decaprenyl diphosphate in the cytosol. Decaprenyl synthase (EC 2.5.1.91), encoded by WP_028320701.1.
- Isopentenyl diphosphate + All trans Decaprenyl diphosphate => Diphosphate + Undecaprenyl diphosphate in the cytosol. Undecaprenyl-diphosphate synthase, encoded by WP_028320701.1.
Subsystem: Polyprenyl Metabolism

- 3 H+ + Malonyl-[acyl-carrier protein] + 2 Nicotinamide adenine dinucleotide phosphate - reduced + Octadecanoyl-ACP (n-C18:0ACP) => Acyl carrier protein + CO2 + H2O + 2 Nicotinamide adenine dinucleotide phosphate + Eicosanoyl-ACP (n-C20:0) in the cytosol. Fatty acid biosynthesis (n-C20:0), no gene assigned.
Subsystem: Fatty acid synthesis

- D-Fructose 1-phosphate <=> Dihydroxyacetone phosphate + D-Glyceraldehyde in the cytosol. D Fructose 1 phosphate D glyceraldehyde 3 phosphate lyase (EC 4.1.2.13), encoded by WP_084516694.1.
- GTP + H+ + D-Mannose 1-phosphate => GDP-D-mannose + Diphosphate in the cytosol. Mannose 1 phosphate guanylyltransferase (EC 2.7.7.13), encoded by WP_051184426.1.
Subsystem: Fructose and mannose metabolism

- Fumarate + Menaquinol 6 => Succinate + Menaquinone 6 in the cytosol. FRD5 (EC 1.3.99.1), encoded by WP_028319999.1 and WP_028320000.1 and WP_028320001.1.
- ATP + Bicarbonate + Pyruvate => ADP + H+ + Oxaloacetate + Phosphate in the cytosol. Pyruvate carboxylase (EC 6.4.1.1), encoded by WP_028320718.1.
Subsystem: TCA cycle

- Alpha-D-Galactose 1-phosphate + H+ + UTP <=> Diphosphate + UDPgalactose in the cytosol. Galactose 1 phosphate uridylyltransferase (EC 2.7.7.64), no gene assigned.
Subsystem: Galactose metabolism

- Glycolate + O2 => Glyoxylate + Hydrogen peroxide in the cytosol. Glycolate oxidase (EC 1.1.3.15), encoded by WP_051184674.1.
- Glyoxylate + L-Serine <=> Glycine + Hydroxypyruvate in the cytosol. Serine-glyoxilate aminotransferase (EC 2.6.1.45), no gene assigned.
Subsystem: Glyoxylate and dicarboxylate metabolism

- Menaquinol 8 + 2 Pyruvate + Dihydrolipoyl carrier protein LarG <=> 2 D-Lactate + Menaquinone 8 + Lipoyl carrier protein LarG in the cytosol. Lactate dehydrogenase, no gene assigned.
Subsystem: Anaplerotic Pathway

- D-Lactate + Menaquinone 6 => Pyruvate + Menaquinol 6 in the cytosol. LDH D1, no gene assigned.
Subsystem: Respiratory chain

- Nicotinamide adenine dinucleotide + Dihydrolipoyl carrier protein LarG => H+ + Nicotinamide adenine dinucleotide - reduced + Lipoyl carrier protein LarG in the cytosol. Dihydrolipoamide dehydrogenase, no gene assigned.
Subsystem: Glycine, serine and threonine metabolism

- H2O + Maltose => 2 D-Glucose in the cytosol. Alpha glucosidase (EC 3.2.1.20), encoded by WP_028322337.1.
Subsystem: Starch and sucrose metabolism

- H+ + Nicotinamide adenine dinucleotide phosphate - reduced + 0.5 O2 => H2O + Nicotinamide adenine dinucleotide phosphate in the cytosol. Mehler reaction (EC 1.6.3.2), encoded by WP_028321384.1 or WP_028321926.1.
Subsystem: Photosynthesis

- D-Glucose 6-phosphate => 1D-myo-Inositol 1-phosphate in the cytosol. Myo Inositol 1 phosphate synthase (EC 5.5.1.4), encoded by WP_028319967.1.
Subsystem: Inositol phosphate metabolism

- Maltoheptaose => Maltooligosyltrehalose in the cytosol. MOTS, no gene assigned.
- H2O + Maltooligosyltrehalose => Maltopentaose + Trehalose in the cytosol. MOTH, encoded by WP_028321561.1.
Subsystem: Sugar Metabolism

- H+ + Nicotinate + 5-Phospho-alpha-D-ribose 1-diphosphate => Nicotinate D-ribonucleotide + Diphosphate in the cytosol. NAPRTase (EC 2.4.2.11), encoded by WP_028321981.1.
Subsystem: Nicotinate and nicotinamide metabolism

- ATP + H2O => ADP + H+ + Phosphate in the cytosol. Nucleoside-triphosphatase (ATP) (EC 3.6.4.9), encoded by WP_028320030.1 or WP_028320059.1.
- ATP + H2O => ADP + H+ + Phosphate in the cytosol. ATP maintenance requirement (EC 3.6.1.15, 3.6.1.3, 3.6.1.5), spontaneous (no gene).
Subsystem: Biomass and maintenance functions

- Nitrate + Reduced thioredoxin => H2O + Nitrite + Oxidized thioredoxin in the cytosol. NTRARz, encoded by WP_084517773.1.
Subsystem: Nitrite metabolism

- ATP + Coenzyme A + Oxalate => AMP + Oxalyl-CoA + Diphosphate in the cytosol. OXACOAL (EC 6.2.1.8), no gene assigned.
Subsystem: Glyoxylate Metabolism

- Phenylacetic acid [extracellular space] <=> Phenylacetic acid [periplasm]. Phenylacetic acid transport via outer membrane porin, no gene assigned.
Subsystem: Aromatic Acid Breakdown

- ATP + Diphosphate => ADP + Inorganic triphosphate in the cytosol. Polyphosphate kinase, no gene assigned.
Subsystem: Respiration

- ATP + D-Ribulose => ADP + H+ + D-Ribulose 5-phosphate in the cytosol. RBK Dr (EC 2.7.1.16, 2.7.1.47), no gene assigned.
Subsystem: Pentose and glucuronate interconversions

- D-Fructose 6-phosphate + UDPglucose => H+ + Sucrose 6-phosphate + UDP in the cytosol. Sucrose phosphate synthase (EC 2.4.1.14), encoded by WP_028320867.1.
- H2O + Sucrose 6-phosphate => Phosphate + Sucrose in the cytosol. Sucrose-phosphate phosphatase (EC 3.1.3.24), encoded by WP_028320304.1.
Subsystem: Glycogen and sucrose metabolism

- ATP [cytosol] + H2O [cytosol] + Succinate [extracellular space] => ADP [cytosol] + H+ [cytosol] + Phosphate [cytosol] + Succinate [cytosol]. Succinate transport via ABC system, encoded by WP_028321307.1.
Subsystem: SUCC transport

- Succinate [cytosol] + Fumarate [extracellular space] <=> Fumarate [cytosol] + Succinate [extracellular space]. Succinate:fumarate antiporter, no gene assigned.
Subsystem: FUM transport

- DTDP-L-rhamnose + Nicotinamide adenine dinucleotide phosphate <=> DTDP-4-dehydro-6-deoxy-L-mannose + H+ + Nicotinamide adenine dinucleotide phosphate - reduced in the cytosol. DTDP-4-dehydrorhamnose reductase (EC 1.1.1.133), encoded by WP_028322644.1.
Subsystem: Lipopolysaccharide biosynthesis

- Hydrogen peroxide + Reduced thioredoxin => 2 H2O + Oxidized thioredoxin in the cytosol. Hydrogen peroxide reductase (thioredoxin) (EC 1.11.1.16), encoded by (WP_028320037.1 and WP_051184965.1) or (WP_028320294.1 and WP_051184965.1).
Subsystem: Cofactor and Prosthetic Group Metabolism

- ATP [cytosol] + H2O [cytosol] + L-Threonine [extracellular space] => ADP [cytosol] + H+ [cytosol] + Phosphate [cytosol] + L-Threonine [cytosol]. L-threonine transport via ABC system, encoded by (WP_028320914.1 and WP_028320915.1 and WP_028321172.1 and WP_051184658.1 and WP_084516733.1) or (WP_028321170.1 and WP_028321172.1 and WP_028322164.1 and WP_028322514.1 and WP_051184658.1).
Subsystem: ATP-driven transport

- DUMP + Reduced FMN + 5,10-Methylenetetrahydrofolate => DTMP + FMN + 5,6,7,8-Tetrahydrofolate in the cytosol. TMDSf (EC 2.1.1.45), no gene assigned.
Subsystem: Nucleotide interconversion

- H2O + Thiamin => 4-Amino-5-hydroxymethyl-2-methylpyrimidine + 4-Methyl-5-(2-hydroxyethyl)-thiazole + H+ in the cytosol. Thiaminase (EC 3.5.99.2), no gene assigned.
Subsystem: Thiamine metabolism